Organism: Gimesia chilikensis. Proteins placed by automatic annotation (unreviewed entries).

Sub-pathway: 3-deoxy-D-manno-octulosonate from D-ribulose 5-phosphate
Step 2 of 3: 3-deoxy-8-phosphooctulonate synthase (EC 2.5.1.55). Genes: kdsA (HG66A1_50640, A0A517PV53)
  D-arabinose 5-phosphate + phosphoenolpyruvate + H2O = 3-deoxy-alpha-D-manno-2-octulosonate-8-phosphate + phosphate [RHEA:14053]

Pathway: 3-deoxy-D-manno-octulosonate biosynthesis (carbohydrate biosynthesis) in Gimesia chilikensis.
